One subsystem of 16bestgem Heterosigma akashiwo, a genome-scale metabolic model of Heterosigma akashiwo: 4 reactions and 18 genes.

1. Citrate oxaloacetate-lyase ((pro-3S)-CH2COO- -> acetyl-CoA)
   acetyl-CoA + H2O + oxaloacetate → citrate + CoA + H+  (cytosol)
   Genes: (H_akashiwo_Contig312_18_1) or (H_akashiwo_Contig3581_9_1) or (H_akashiwo_Contig1363_6_1) or (H_akashiwo_Contig1363_9_1)

2. (S)-Malate hydro-lyase
   (S)-malate ⇌ fumarate + H2O  (cytosol)
   Genes: (H_akashiwo_Contig469_15_1 and H_akashiwo_Contig498_3_1 and H_akashiwo_Contig498_3_2) or (H_akashiwo_Contig606_12_1) or (H_akashiwo_Contig398_2_1 and H_akashiwo_Contig398_12_1)

3. FRD
   a menaquinol + fumarate ⇌ a menaquinone + succinate  (cytosol)
   Genes: (H_akashiwo_Contig1926_2_1) or (H_akashiwo_Contig948_3_1) or (H_akashiwo_Contig226_10_1 and H_akashiwo_Contig286_12_1) or (H_akashiwo_Contig13_39_1) or (H_akashiwo_Contig214_15_1 and H_akashiwo_Contig1191_1_1) or (H_akashiwo_Contig1191_1_1)

4. IDH (ambiguous)
   D-threo-isocitrate + NADP+ ⇌ 2-oxoglutarate + CO2 + NADPH  (cytosol)
   Genes: H_akashiwo_Contig22_42_1

Subsystem: TCA cycle VI (Helicobacter)